A KEGG organism pathway
Organism: Anaerostipes rhamnosivorans (Prokaryotes > Bacteria > Clostridia > Anaerostipes)
Projected from a reference pathway through KEGG orthologs, so not all of it need apply to this organism.

Interactions and regulation (reference wiring, genes placed by orthology):
- Vancomycin is linked to AR1Y2_2358 [vanSB]/AR1Y2_2985 [vanSC] (relation type not given).

Genes:
- AR1Y2_2630: Phospho-N-acetylmuramoyl-pentapeptide-transferase [K01000; EC 2.7.8.13]
- AR1Y2_2022: Alanine racemase [K01775; EC 5.1.1.1]
- AR1Y2_0471: D-alanine--D-alanine ligase [K01921; EC 6.3.2.4]
- AR1Y2_2930: UDP-N-acetylmuramoylalanyl-D-glutamyl-2,6-diaminopimelate--D-alanyl-D-alanine ligase [K01929; EC 6.3.2.10]
- AR1Y2_3511: UDP-N-acetylglucosamine--N-acetylmuramyl-(pentapeptide) pyrophosphoryl-undecaprenol N-acetylglucosamine transferase [K02563; EC 2.4.1.227]
- AR1Y2_1536: D-alanyl-D-alanine carboxypeptidase [K07260; EC 3.4.17.14]
- AR1Y2_2358: sensor histidine kinase [K18345; EC 2.7.13.3]
- AR1Y2_2985: Sensor histidine kinase VanS [K18350; EC 2.7.13.3]

This pathway is Vancomycin resistance - Anaerostipes rhamnosivorans.
KEGG pathway arf01502
Class: Human Diseases > Drug resistance: antimicrobial
